Benzoate degradation in Stenotrophomonas maltophilia ATCC 19867
Subsystem of AGORA2 Stenotrophomonas maltophilia ATCC 19867, a genome-scale metabolic model of Stenotrophomonas maltophilia ATCC 19867, version 2.01. It holds 6 reactions and 8 genes.

1. 4-oxalocrotonate tautomerase (2HMCOXT), EC 5.3.2.6
   2-Hydroxymuconate <-> 4-Oxalocrotonate  (cytosol)
   Genes: G370_RS0104140 or G370_RS0104140

2. protocatechuate 3,4-dioxygenase (34DCCBR), EC 1.13.11.3
   Protocatechuate + O2 -> 3-Carboxy-cis,cis-muconate + 2 proton  (cytosol)
   Genes: pcaG or pcaH

3. 2-Carboxy-2,5-dihydro-5-oxofuran-2-acetate lyase (decyclizing) (PCAB), EC 5.5.1.2
   2-Carboxy-2,5-dihydro-5-oxofuran-2-acetate <-> 3-Carboxy-cis,cis-muconate + proton  (cytosol)
   Genes: G370_RS0114715 or G370_RS0114715

4. 1,2-dihydrodihydroxybenzoate dehydrogenase (BZDIOLDH), EC 1.3.1.25
   cis-1,2-dihydroxycyclohexa-3,5-diene-1-carboxylate + Nicotinamide adenine dinucleotide -> Catechol + Carbon dioxide + proton + Nicotinamide adenine dinucleotide - reduced  (cytosol)
   Genes: G370_RS0106835

5. 4-carboxymuconolactone decarboxylase (CMLDC), EC 4.1.1.44
   2-Carboxy-2,5-dihydro-5-oxofuran-2-acetate + proton -> 5-Oxo-4,5-dihydrofuran-2-acetate + Carbon dioxide  (cytosol)
   Genes: (pcaC or pcaC) or trpC

6. 3-oxoadipate enol-lactone hydrolase (OXOAEL), EC 3.1.1.24
   5-Oxo-4,5-dihydrofuran-2-acetate + Water -> 3-Oxoadipate + proton  (cytosol)
   Genes: pcaD